Organism: Secale cereale
Source: MapMan bin assignment (PLAZA 5.0)

ER (ERQC) machinery (26):
GWHGASIY016146, GWHGASIY001357, GWHGASIY001559, GWHGASIY030966, GWHGASIY039653, GWHGASIY001653, GWHGASIY033108, GWHGASIY030967, GWHGASIY002092, GWHGASIY001558, GWHGASIY001359, GWHGASIY029081, GWHGASIY037317, GWHGASIY012983, GWHGASIY038776, GWHGASIY013625, GWHGASIY027165, GWHGASIY022254, GWHGASIY037318, GWHGASIY005716, GWHGASIY043587, GWHGASIY030959, GWHGASIY021217, GWHGASIY012664, GWHGASIY032928,
GWHGASIY016994

Ribosome-associated chaperone activities (18):
GWHGASIY034613, GWHGASIY034606, GWHGASIY025131, GWHGASIY003030, GWHGASIY000258, GWHGASIY036877, GWHGASIY001872, GWHGASIY034597, GWHGASIY034612, GWHGASIY030378, GWHGASIY034610, GWHGASIY043433, GWHGASIY008127, GWHGASIY034608, GWHGASIY005380, GWHGASIY020254, GWHGASIY030373, GWHGASIY034593

Mitochondrial Hsp70 chaperone system (10):
GWHGASIY010989, GWHGASIY016026, GWHGASIY021016, GWHGASIY022664, GWHGASIY025245, GWHGASIY025780, GWHGASIY026872, GWHGASIY027722, GWHGASIY029415, GWHGASIY030351

Plastidial Hsp70 chaperone system (9):
GWHGASIY001679, GWHGASIY008937, GWHGASIY008954, GWHGASIY025109, GWHGASIY025198, GWHGASIY031382, GWHGASIY032140, GWHGASIY034209, GWHGASIY038218

Cytosolic Hsp70 chaperone system (36):
GWHGASIY000746, GWHGASIY003747, GWHGASIY004624, GWHGASIY004885, GWHGASIY009792, GWHGASIY010738, GWHGASIY014567, GWHGASIY015621, GWHGASIY016526, GWHGASIY016598, GWHGASIY019569, GWHGASIY020128, GWHGASIY022712, GWHGASIY024812, GWHGASIY024815, GWHGASIY026908, GWHGASIY027374, GWHGASIY027674, GWHGASIY028061, GWHGASIY028645, GWHGASIY029529, GWHGASIY029561, GWHGASIY029598, GWHGASIY030737, GWHGASIY032510,
GWHGASIY033561, GWHGASIY035301, GWHGASIY038191, GWHGASIY038532, GWHGASIY038560, GWHGASIY038571, GWHGASIY039068, GWHGASIY039216, GWHGASIY039236, GWHGASIY039420, GWHGASIY043662

Hsp90 chaperone system (13):
GWHGASIY018094, GWHGASIY041767, GWHGASIY001298, GWHGASIY020307, GWHGASIY000565, GWHGASIY026697, GWHGASIY015232, GWHGASIY042828, GWHGASIY019263, GWHGASIY041513, GWHGASIY039299, GWHGASIY025023, GWHGASIY026786

Hsp60 chaperone system (21):
GWHGASIY021188, GWHGASIY037586, GWHGASIY013140, GWHGASIY009018, GWHGASIY002821, GWHGASIY004572, GWHGASIY022482, GWHGASIY007076, GWHGASIY023667, GWHGASIY009012, GWHGASIY033608, GWHGASIY043277, GWHGASIY021187, GWHGASIY002818, GWHGASIY031093, GWHGASIY026198, GWHGASIY002038, GWHGASIY036658, GWHGASIY028023, GWHGASIY041905, GWHGASIY023914

SmallHsp holdase chaperone activities (28):
GWHGASIY009038, GWHGASIY013761, GWHGASIY013722, GWHGASIY038360, GWHGASIY033633, GWHGASIY004158, GWHGASIY009055, GWHGASIY013721, GWHGASIY013760, GWHGASIY038499, GWHGASIY038363, GWHGASIY028238, GWHGASIY042409, GWHGASIY032974, GWHGASIY012760, GWHGASIY012928, GWHGASIY038491, GWHGASIY038498, GWHGASIY018821, GWHGASIY020702, GWHGASIY007969, GWHGASIY038497, GWHGASIY012931, GWHGASIY038492, GWHGASIY028321,
GWHGASIY038361, GWHGASIY009690, GWHGASIY038490

MapMan bin: Protein homeostasis > protein quality control
Identifier: 19.1
Parent bin: Protein homeostasis
Child terms with annotated genes: Protein homeostasis > protein quality control > ER Quality Control (ERQC) machinery (26); Protein homeostasis > protein quality control > ribosome-associated chaperone activities (18); Protein homeostasis > protein quality control > mitochondrial Hsp70 chaperone system (10); Protein homeostasis > protein quality control > plastidial Hsp70 chaperone system (9); Protein homeostasis > protein quality control > cytosolic  Hsp70 chaperone system (36); Protein homeostasis > protein quality control > Hsp90 chaperone system (13); Protein homeostasis > protein quality control > Hsp60 chaperone system (21); Protein homeostasis > protein quality control > smallHsp holdase chaperone activities (28)
